Organism: Sphingomonas trueperi. Proteins placed by automatic annotation (unreviewed entries).

Other members. Genes: GGR89_003693 (A0A7X5Y1H7)

Pathway: UDP-alpha-D-xylose biosynthesis (nucleotide-sugar biosynthesis) in Sphingomonas trueperi.
